L-fucose degradation in Streptococcus ovuberis

Class: Carbohydrate degradation. Proteins placed by automatic annotation (unreviewed entries).

Sub-pathway: L-lactaldehyde and glycerone phosphate from L-fucose
Step 1 of 3: L-fucose isomerase (EC 5.3.1.25). Genes: fucI (HF992_09725, A0A7X6N195)
  L-fucose = L-fuculose [RHEA:17233]
